Complex: Predicted complex BLTP1-CCDC28A-PTPA
Organism: Homo sapiens
Complex Portal accession: CPX-18900

Components:
1. PTPA (Serine/threonine-protein phosphatase 2A activator, UniProt Q15257)
2. BLTP1 (Bridge-like lipid transfer protein family member 1, UniProt Q2LD37)
3. CCDC28A (Coiled-coil domain-containing protein 28A, UniProt Q8IWP9)

hu.MAP: huMAP3_14533.1
Evidence: machine learning method evidence used in automatic assertion (ECO:0008004)